Pathway: Cyanoamino acid metabolism - Pseudoalteromonas piratica
KEGG pathway pseo00460
Organism: Pseudoalteromonas piratica (Prokaryotes > Bacteria > other Gammaproteobacteria > Pseudoalteromonas)
The steps and any description are KEGG's general ones. This genome's genes are matched to them by orthology.
Class: Metabolism > Metabolism of other amino acids

Reactions:
* L-Asparagine => L-Aspartate. L-Asparagine + H2O <=> L-Aspartate + Ammonia (R00485, EC 3.5.1.1). Catalysed by L-asparaginase: ansA (OM33_11205); L-asparaginase / beta-aspartyl-peptidase: OM33_09580.
* 3-Cyano-L-alanine => gamma-Glutamyl-beta-cyanoalanine. 3-Cyano-L-alanine + L-Glutamate <=> gamma-Glutamyl-beta-cyanoalanine + H2O (R03970, EC 2.3.2.2). Catalysed by gamma-glutamyltranspeptidase / glutathione hydrolase: OM33_01605, OM33_10570.
* 3-Aminopropiononitrile => gamma-Glutamyl-beta-aminopropiononitrile. 3-Aminopropiononitrile + L-Glutamate <=> gamma-Glutamyl-beta-aminopropiononitrile + H2O (R03971, EC 2.3.2.2). Catalysed by gamma-glutamyltranspeptidase / glutathione hydrolase: OM33_01605, OM33_10570.
* Dhurrin => (S)-4-Hydroxymandelonitrile. Dhurrin + H2O <=> (S)-4-Hydroxymandelonitrile + beta-D-Glucose (R10035, EC 3.2.1.21). Catalysed by beta-glucosidase: OM33_21270; beta-glucosidase: OM33_21260.
* Glycine <=> L-Serine. 5,10-Methylenetetrahydrofolate + Glycine + H2O <=> Tetrahydrofolate + L-Serine (R00945, EC 2.1.2.1). Catalysed by glycine hydroxymethyltransferase: glyA (OM33_13600).
* Prunasin => Mandelonitrile. Prunasin + H2O <=> Mandelonitrile + D-Glucose (R02558, EC 3.2.1.21). Catalysed by beta-glucosidase: OM33_21270; beta-glucosidase: OM33_21260.
* Amygdalin => Prunasin. Prunasin + D-Glucose <=> Amygdalin + H2O (R02985, EC 3.2.1.21). Catalysed by beta-glucosidase: OM33_21270; beta-glucosidase: OM33_21260.
* Lotaustralin => (2R)-2-Hydroxy-2-methylbutanenitrile. Lotaustralin + H2O <=> (2R)-2-Hydroxy-2-methylbutanenitrile + beta-D-Glucose (R10039, EC 3.2.1.21). Catalysed by beta-glucosidase: OM33_21270; beta-glucosidase: OM33_21260.
* Linamarin => Acetone cyanohydrin. Linamarin + H2O <=> Acetone cyanohydrin + beta-D-Glucose (R10040, EC 3.2.1.21). Catalysed by beta-glucosidase: OM33_21270; beta-glucosidase: OM33_21260.
